Glycolysis / Gluconeogenesis - Malaciobacter marinus
KEGG pathway amar00010
Organism: Malaciobacter marinus (Prokaryotes > Bacteria > Campylobacterota > Malaciobacter)
Genes are placed on KEGG's reference pathway by orthology. The organism may not use every step.
Class: Metabolism > Carbohydrate metabolism

Glycolysis is the process of converting glucose into pyruvate and generating small amounts of ATP (energy) and NADH (reducing power). It is a central pathway that produces important precursor metabolites: six-carbon compounds of glucose-6P and fructose-6P and three-carbon compounds of glycerone-P, glyceraldehyde-3P, glycerate-3P, phosphoenolpyruvate, and pyruvate. Acetyl-CoA, another important precursor metabolite, is produced by oxidative decarboxylation of pyruvate. When the enzyme genes of this pathway are examined in completely sequenced genomes, the reaction steps of three-carbon compounds from glycerone-P to pyruvate form a conserved core module, which is found in almost all organisms and which sometimes contains operon structures in bacterial genomes. Gluconeogenesis is a synthesis pathway of glucose from noncarbohydrate precursors. It is essentially a reversal of glycolysis with minor variations of alternative paths.

Gluconeogenesis, oxaloacetate => fructose-6P (module M00003, complete in this genome):
(1) Oxaloacetate => Phosphoenolpyruvate. ATP + Oxaloacetate <=> ADP + Phosphoenolpyruvate + CO2 (R00341, EC 4.1.1.49). Catalysed by phosphoenolpyruvate carboxykinase (ATP): pckA (AMRN_1362).
(2) Phosphoenolpyruvate <=> 2-Phospho-D-glycerate. 2-Phospho-D-glycerate <=> Phosphoenolpyruvate + H2O (R00658, EC 4.2.1.11). Catalysed by enolase 1/2/3: eno (AMRN_2674).
(3) 2-Phospho-D-glycerate <=> 3-Phospho-D-glycerate (R01518, EC 5.4.2.12). Catalysed by 2,3-bisphosphoglycerate-independent phosphoglycerate mutase: pgm (AMRN_2336).
(4) 3-Phospho-D-glycerate <=> 3-Phospho-D-glyceroyl phosphate. ATP + 3-Phospho-D-glycerate <=> ADP + 3-Phospho-D-glyceroyl phosphate (R01512, EC 2.7.2.3). Catalysed by phosphoglycerate kinase: pgk (AMRN_0301).
(5) 3-Phospho-D-glyceroyl phosphate <=> D-Glyceraldehyde 3-phosphate. D-Glyceraldehyde 3-phosphate + Orthophosphate + NAD+ <=> 3-Phospho-D-glyceroyl phosphate + NADH + H+ (R01061, EC 1.2.1.12). Catalysed by glyceraldehyde 3-phosphate dehydrogenase (phosphorylating): gapA (AMRN_0300).
(6) D-Glyceraldehyde 3-phosphate <=> Glycerone phosphate (R01015, EC 5.3.1.1). Catalysed by triosephosphate isomerase (TIM): tpiA (AMRN_0302).
(7) Glycerone phosphate + D-Glyceraldehyde 3-phosphate <=> D-Fructose 1,6-bisphosphate. D-Fructose 1,6-bisphosphate <=> Glycerone phosphate + D-Glyceraldehyde 3-phosphate (R01068, EC 4.1.2.13). Catalysed by fructose-bisphosphate aldolase, class II: fbaA (AMRN_0501).
(8) D-Fructose 1,6-bisphosphate => D-Fructose 6-phosphate. D-Fructose 1,6-bisphosphate + H2O <=> D-Fructose 6-phosphate + Orthophosphate (R00762, EC 3.1.3.11). Catalysed by fructose-1,6-bisphosphatase I: fbp (AMRN_1370).

Pyruvate oxidation, pyruvate => acetyl-CoA (module M00307, complete in this genome):
(1) Pyruvate + Thiamin diphosphate => 2-(alpha-Hydroxyethyl)thiamine diphosphate. Pyruvate + Thiamin diphosphate <=> 2-(alpha-Hydroxyethyl)thiamine diphosphate + CO2 (R00014, EC 1.2.4.1). Catalysed by pyruvate dehydrogenase E1 component: aceE (AMRN_1749).
(2) 2-(alpha-Hydroxyethyl)thiamine diphosphate + Enzyme N6-(lipoyl)lysine <=> [Dihydrolipoyllysine-residue acetyltransferase] S-acetyldihydrolipoyllysine + Thiamin diphosphate (R03270, EC 1.2.4.1). Catalysed by pyruvate dehydrogenase E1 component: aceE.
(3) [Dihydrolipoyllysine-residue acetyltransferase] S-acetyldihydrolipoyllysine <=> Acetyl-CoA + Enzyme N6-(dihydrolipoyl)lysine. Acetyl-CoA + Enzyme N6-(dihydrolipoyl)lysine <=> CoA + [Dihydrolipoyllysine-residue acetyltransferase] S-acetyldihydrolipoyllysine (R02569, EC 2.3.1.12). Catalysed by pyruvate dehydrogenase E2 component (dihydrolipoyllysine-residue acetyltransferase): aceF (AMRN_1748).
Alternative to steps 1-3: Pyruvate => Acetyl-CoA. Pyruvate + CoA + NAD+ <=> Acetyl-CoA + CO2 + NADH + H+ (R00209, EC 1.2.1.104). Catalysed by pyruvate dehydrogenase E1 component: aceE; dihydrolipoyl dehydrogenase: lpdA (AMRN_1747); pyruvate dehydrogenase E2 component (dihydrolipoyllysine-residue acetyltransferase): aceF. Alternatively: 2 Reduced ferredoxin + Acetyl-CoA + CO2 + 2 H+ <=> 2 Oxidized ferredoxin + Pyruvate + CoA (R01196, EC 1.2.7.1, 1.2.7.11). Catalysed by 2-oxoglutarate/2-oxoacid ferredoxin oxidoreductase subunit alpha: oorA (AMRN_1830); 2-oxoglutarate/2-oxoacid ferredoxin oxidoreductase subunit beta: oorB (AMRN_1831); pyruvate-ferredoxin/flavodoxin oxidoreductase: por (AMRN_0211). Alternatively: Pyruvate + CoA + Oxidized flavodoxin <=> Acetyl-CoA + CO2 + Reduced flavodoxin (R10866, EC 1.2.8.1). Catalysed by pyruvate-ferredoxin/flavodoxin oxidoreductase: por.
(4) Enzyme N6-(dihydrolipoyl)lysine <=> Enzyme N6-(lipoyl)lysine. Enzyme N6-(dihydrolipoyl)lysine + NAD+ <=> Enzyme N6-(lipoyl)lysine + NADH + H+ (R07618, EC 1.8.1.4). Catalysed by dihydrolipoyl dehydrogenase: lpdA.

Glycolysis (Embden-Meyerhof pathway), glucose => pyruvate (module M00001, partly present):
(1) alpha-D-Glucose => alpha-D-Glucose 6-phosphate. Reaction R01786 or R02189 or R09085. No gene is listed for this step.
(2) alpha-D-Glucose 6-phosphate <=> D-Fructose 6-phosphate (R13199, EC 5.3.1.9). Catalysed by glucose-6-phosphate isomerase: pgi (AMRN_0863).
(3) D-Fructose 6-phosphate => D-Fructose 1,6-bisphosphate. Reaction R00756 or R05805. No gene is listed for this step.
(4) D-Fructose 1,6-bisphosphate <=> Glycerone phosphate + D-Glyceraldehyde 3-phosphate. Reaction R01068 (fbaA), as in step 7 of module M00003.
(5) Glycerone phosphate <=> D-Glyceraldehyde 3-phosphate. Reaction R01015 (tpiA), as in step 6 of module M00003.
(6) D-Glyceraldehyde 3-phosphate <=> 3-Phospho-D-glyceroyl phosphate. Reaction R01061 (gapA), as in step 5 of module M00003.
(7) 3-Phospho-D-glyceroyl phosphate <=> 3-Phospho-D-glycerate. Reaction R01512 (pgk), as in step 4 of module M00003.
(8) 3-Phospho-D-glycerate <=> 2-Phospho-D-glycerate. Reaction R01518 (pgm), as in step 3 of module M00003.
(9) 2-Phospho-D-glycerate <=> Phosphoenolpyruvate. Reaction R00658 (eno), as in step 2 of module M00003.
(10) Phosphoenolpyruvate => Pyruvate. ATP + Pyruvate <=> ADP + Phosphoenolpyruvate (R00200, EC 2.7.1.40). Catalysed by pyruvate kinase: pykF (AMRN_2465).

Further reactions:
alpha-D-Glucose 6-phosphate <=> beta-D-Glucose 6-phosphate (R02739, EC 5.3.1.9). Catalysed by glucose-6-phosphate isomerase: pgi.
alpha-D-Glucose 6-phosphate <=> beta-D-Fructose 6-phosphate (R02740, EC 5.3.1.9). Catalysed by glucose-6-phosphate isomerase: pgi.
Acetate => Acetyl-CoA. ATP + Acetate + CoA <=> AMP + Diphosphate + Acetyl-CoA (R00235, EC 6.2.1.1). Catalysed by acetyl-CoA synthetase: AMRN_1289.
Acetaldehyde <=> Acetate. Acetaldehyde + NADP+ + H2O <=> Acetate + NADPH + H+ (R00711, EC 1.2.1.-). Catalysed by aldehyde dehydrogenase: aldB (AMRN_2468).
D-Glucose 1-phosphate <=> alpha-D-Glucose 6-phosphate (R00959, EC 5.4.2.2). Catalysed by phosphomannomutase / phosphoglucomutase: AMRN_0028.

Compounds on the reference map, across all species:
Pyruvate; Acetyl-CoA; D-Glucose; Acetate; Oxaloacetate; Thiamin diphosphate; Phosphoenolpyruvate; Acetaldehyde; D-Fructose 6-phosphate; D-Glucose 1-phosphate; Glycerone phosphate; D-Glyceraldehyde 3-phosphate; (S)-Lactate; 3-Phospho-D-glycerate; beta-D-Glucose; 3-Phospho-D-glyceroyl phosphate; alpha-D-Glucose; D-Fructose 1,6-bisphosphate; Ethanol; 2-Phospho-D-glycerate; alpha-D-Glucose 6-phosphate; 2,3-Bisphospho-D-glycerate; beta-D-Glucose 6-phosphate; Salicin; 2-(alpha-Hydroxyethyl)thiamine diphosphate; Arbutin; Arbutin 6-phosphate; Salicin 6-phosphate; Enzyme N6-(lipoyl)lysine; Enzyme N6-(dihydrolipoyl)lysine; [Dihydrolipoyllysine-residue acetyltransferase] S-acetyldihydrolipoyllysine

Modules complete in this genome:
Glycolysis, core module involving three-carbon compounds (M00002)
Gluconeogenesis, oxaloacetate => fructose-6P (M00003)
Pyruvate oxidation, pyruvate => acetyl-CoA (M00307)

Related pathways:
Citrate cycle (TCA cycle); Pentose phosphate pathway; Starch and sucrose metabolism; Pyruvate metabolism; Propanoate metabolism; Carbon fixation by Calvin cycle
